# Bacterial secretion system - Nocardioides piscis
KEGG pathway npi03070
Organism: Nocardioides piscis (Prokaryotes > Bacteria > Actinomycetota > Nocardioides)
The steps and any description are KEGG's general ones. This genome's genes are matched to them by orthology.
Class: Environmental Information Processing > Membrane transport

Genes
  secE (G7071_02305): preprotein translocase subunit SecE [K03073]
  secG (G7071_15545): preprotein translocase subunit SecG [K03075]
  secY (G7071_08055): preprotein translocase subunit SecY [K03076]
  yajC (G7071_16330): preprotein translocase subunit YajC [K03210]
  yidC (G7071_05240): membrane protein insertase YidC [K03217]
  secA (G7071_09330): preprotein translocase subunit SecA [K03070; EC 7.4.2.8]
  ftsY (G7071_17660): signal recognition particle-docking protein FtsY [K03110]
  ffh (G7071_17595): signal recognition particle protein [K03106; EC 3.6.5.4]
  G7071_14840: Sec-independent protein translocase subunit TatA [K03116]
  tatB (G7071_09355): twin-arginine translocase subunit TatB [K03117]
  tatC (G7071_14835): twin-arginine translocase subunit TatC [K03118]
